Glutamine biosynthesis in Nitrosococcus halophilus Nc 4

Genome GCF_000024725.1 (Gammaproteobacteria); 6 of 6 orthologous groups present.

- GdhA, Glutamate dehydrogenase (COG0334; EC 1.4.1.2;EC 1.4.1.4): NHAL_RS01740 (WP_013031447.1, 370 aa), NHAL_RS05985 (WP_013032267.1, 371 aa), NHAL_RS13820 (WP_013033770.1, 420 aa)
  L-glutamate + NAD(+) + H2O = 2-oxoglutarate + NH4(+) + NADH + H(+); L-glutamate + NADP(+) + H2O = 2-oxoglutarate + NH4(+) + NADPH + H(+)
- GlnA, Glutamine synthetase (COG0174; EC 6.3.1.2): NHAL_RS02705 (WP_013031630.1, 469 aa)
  L-glutamate + NH4(+) + ATP = L-glutamine + ADP + phosphate + H(+)
- GltB1, Glutamate synthase domain 1 (COG0067; EC 1.4.1.13): NHAL_RS15425 (WP_013034079.1, 1551 aa)
  2 L-glutamate + NADP(+) = L-glutamine + 2-oxoglutarate + NADPH + H(+)
- GltB2, Glutamate synthase domain 2 (COG0069; EC 1.4.1.13): NHAL_RS00485 (WP_013031210.1, 555 aa), NHAL_RS15425 (WP_013034079.1, 1551 aa)
  2 L-glutamate + NADP(+) = L-glutamine + 2-oxoglutarate + NADPH + H(+)
- GltB3, Glutamate synthase domain 3 (COG0070; EC 1.4.1.13): NHAL_RS15425 (WP_013034079.1, 1551 aa)
  2 L-glutamate + NADP(+) = L-glutamine + 2-oxoglutarate + NADPH + H(+)
- GltD, NADPH-dependent glutamate synthase small chain (COG0493; EC 1.4.1.13): NHAL_RS06670 (WP_013032408.1, 1166 aa), NHAL_RS15430 (WP_013034080.1, 480 aa)
  2 L-glutamate + NADP(+) = L-glutamine + 2-oxoglutarate + NADPH + H(+)
